A KEGG organism pathway
Organism: Dermacentor albipictus (winter tick) (Eukaryotes > Animals > other Arthropods > Chelicerates)
The steps and any description are KEGG's general ones. This genome's genes are matched to them by orthology.

[Interactions and regulation (reference wiring, genes placed by orthology)]
* mei-41 phosphorylates 135901063 [FANCI].
* 139057377 [WDR48] inhibits Fancl.
* 135907854 [FAAP24] binds 135920250 [TELO2].
* 135920250 [TELO2] activates mei-41.
* The complex of Fancl + 139049518 [UBE2T]/139049535 [UBE2T] + 135910080 [APITD1]/139048471 [STRA13] + 135907854 [FAAP24] + hry/139055581 [HES1] ubiquitinates 135901063 [FANCI] and Fancd2.
* Fancd2 activates 135911307 [FAN1].
* 135911307 [FAN1] activates the complex of 139060970 [MLH1] + Pms2.
* The complex of Blm + 135904981 [RMI1] + Top3alpha/Top3beta binds RPA1/135913391 [RPA3].
* 139056043 [BRIP1] activates the complex of 139060970 [MLH1] + Pms2.

[Genes]
* mei-41 (135909627): (RefSeq) serine/threonine-protein kinase atr isoform X1 [K06640; EC 2.7.11.1]
* 135907854: Fanconi anemia core complex-associated protein 24-like [K10898]
* 135910080: centromere protein S-like [K11511]
* 139048471: centromere protein X-like [K15360]
* 135920250: telomere length regulation protein TEL2 homolog [K11137]
* 139055581: protein hairy-like [K06054]
* hry (139056191): (RefSeq) transcription factor HES-4 [K06054]
* Fancl (135915840): (RefSeq) E3 ubiquitin-protein ligase FANCL [K10606; EC 2.3.2.27]
* 139057377: WD repeat-containing protein 48 isoform X1 [K15361]
* 139049518: ubiquitin-conjugating enzyme E2 T-like [K13960; EC 2.3.2.23]
* 139049535: ubiquitin-conjugating enzyme E2 T-like [K13960; EC 2.3.2.23]
* 135901063: Fanconi anemia group I protein-like isoform X1 [K10895]
* Fancd2 (135897035): (RefSeq) Fanconi anemia group D2 protein homolog [K10891]
* 135918900: DNA repair protein RAD51 homolog 3-like [K10870]
* spn-A (139050558): (RefSeq) DNA repair protein RAD51 homolog 1 [K04482]
* 139056043: Fanconi anemia group J protein homolog isoform X1 [K15362; EC 5.6.2.3]
* 135911307: fanconi-associated nuclease 1-like isoform X1 [K15363; EC 3.1.21.-, 3.1.4.1]
* 139060970: DNA mismatch repair protein Mlh1-like [K08734]
* Pms2 (135918943): (RefSeq) mismatch repair endonuclease PMS2 isoform X1 [K10858]
* 135910689: DNA repair protein REV1-like [K03515; EC 2.7.7.-]
* 139056257: DNA repair protein REV1-like [K03515; EC 2.7.7.-]
* 135919765: DNA polymerase eta-like isoform X1 [K03509; EC 2.7.7.7]
* 135919413: DNA polymerase kappa-like isoform X1 [K03511; EC 2.7.7.7]
* 135904981: recQ-mediated genome instability protein 1-like [K10990]
* Top3alpha (135916570): (RefSeq) DNA topoisomerase 3-alpha isoform X1 [K03165; EC 5.6.2.1]
* Top3beta (139051053): (RefSeq) DNA topoisomerase 3-beta-1 [K03165; EC 5.6.2.1]
* Blm (135912925): (RefSeq) recQ-like DNA helicase Blm [K10901; EC 5.6.2.4]
* RPA1 (135904684): (RefSeq) replication protein [K07466]
* RPA2 (135914760): (RefSeq) replication protein
* 135913391: replication protein [K10740]
* mus81 (139047979): (RefSeq) crossover junction endonuclease MUS81 [K08991; EC 3.1.22.-]
* mms4 (135898666): (RefSeq) crossover junction endonuclease EME1 isoform X1 [K10882; EC 3.1.22.-]
* mei-9 (135912722): (RefSeq) DNA repair endonuclease XPF [K10848; EC 3.1.-.-]
* Ercc1 (139048904): (RefSeq) DNA excision repair protein ERCC-1 [K10849]
* slx1 (139056047): (RefSeq) structure-specific endonuclease subunit slx1 [K15078; EC 3.6.1.-]

The pathway described above: Fanconi anemia pathway - Dermacentor albipictus (winter tick)
KEGG pathway dalb03460
Class: Genetic Information Processing > Replication and repair
